Pyruvate metabolism in Sordaria macrospora (strain ATCC MYA-333 / DSM 997 / K(L3346) / K-hell)
Subsystem of Path2Models BMID000000141434, a genome-scale metabolic model of Sordaria macrospora (strain ATCC MYA-333 / DSM 997 / K(L3346) / K-hell). It holds 37 reactions and 39 genes.
The model assigns no subsystems; reactions are grouped by the KEGG pathway of their KEGG reaction, so a group may be only a fragment of its pathway. Arrows are two-way because the pipeline did not curate directions.

1. Succinate:ubiquinone oxidoreductase, EC 1.3.5.1
   succinate(2-) + Ubiquinone <=> Ubiquinol + fumarate(2-)  (intracellular)
   Genes: SMAC_00236 or SMAC_00413 or SMAC_01605 or SMAC_05149

2. (S)-malate hydro-lyase (fumarate-forming), EC 4.2.1.2
   H2O + fumarate(2-) <=> (S)-malate  (intracellular)
   Genes: SMAC_05224

3. (S)-malate:NAD+ oxidoreductase, EC 1.1.1.299, 1.1.1.37, 1.1.1.38
   H(+) + NADH(2-) + oxaloacetate <=> NAD(+) + (S)-malate  (intracellular)
   Genes: SMAC_07106 or SMAC_08400

4. (S)-malate:NAD+ oxidoreductase (decarboxylating), EC 1.1.1.38, 1.1.1.39, 1.1.1.40, 4.1.1.3
   NAD(+) + (S)-malate <=> NADH(2-) + CO(2) + pyruvate  (intracellular)
   Genes: SMAC_00563

5. pyruvate:thiamin diphosphate acetaldehydetransferase (decarboxylating), EC 1.2.4.1, 2.2.1.6, 4.1.1.1
   H(+) + H(+) + pyruvate + Thiamine diphosphate <=> CO(2) + 2-Hydroxyethyl-ThPP  (intracellular)
   Genes: SMAC_03488 or SMAC_01215 or SMAC_05316 or SMAC_01814 or SMAC_02388 or SMAC_08297 or SMAC_09047

6. R03270, EC 1.2.4.1
   H(+) + [Dihydrolipoyllysine-residue acetyltransferase] S-acetyldihydrolipoyllysine + Thiamine diphosphate <=> 2-Hydroxyethyl-ThPP + Enzyme N6-(lipoyl)lysine  (intracellular)
   Genes: SMAC_01215 or SMAC_05316 or SMAC_03488 or SMAC_08297 or SMAC_09047

7. enzyme N6-(dihydrolipoyl)lysine:NAD+ oxidoreductase, EC 1.8.1.4
   H(+) + NADH(2-) + Enzyme N6-(lipoyl)lysine <=> dihydrolipoylprotein + NAD(+)  (intracellular)
   Genes: SMAC_08297 or SMAC_04160 or SMAC_08326 or SMAC_00684 or SMAC_04361 or SMAC_06335 or SMAC_01215 or SMAC_03488 or SMAC_05316 or SMAC_09047

8. acetyl-CoA:enzyme N6-(dihydrolipoyl)lysine S-acetyltransferase, EC 2.3.1.12
   dihydrolipoylprotein + acetyl-CoA(4-) <=> CoA + [Dihydrolipoyllysine-residue acetyltransferase] S-acetyldihydrolipoyllysine  (intracellular)
   Genes: SMAC_09047 or SMAC_01215 or SMAC_03488 or SMAC_05316 or SMAC_08297

9. Acetaldehyde:NAD+ oxidoreductase, EC 1.17.1.4, 1.2.1.18, 1.2.1.19, 1.2.1.21, 1.2.1.22, 1.2.1.24, 1.2.1.28, 1.2.1.3, 1.2.1.31, 1.2.1.32, 1.2.1.36, 1.2.1.39, 1.2.1.41, 1.2.1.46, 1.2.1.47, 1.2.1.48, 1.2.1.5, 1.2.1.69, 1.2.1.8, 1.5.1.12
   H2O + acetaldehyde + NAD(+) <=> 2 H(+) + NADH(2-) + acetate  (intracellular)
   Genes: SMAC_08869

10. ATP:acetate phosphotransferase, EC 2.7.2.1, 2.7.2.15
   acetyl phosphate(2-) + ADP <=> acetate + ATP  (intracellular)
   Genes: SMAC_04303

11. ATP:acetate adenylyltransferase, EC 6.2.1.1
   H(+) + acetate + ATP <=> diphosphate(3-) + acetyl AMP  (intracellular)
   Genes: SMAC_04207

12. acetyl adenylate:CoA acetyltransferase, EC 6.2.1.1
   H(+) + AMP + acetyl-CoA(4-) <=> CoA + acetyl AMP  (intracellular)
   Genes: SMAC_04207

13. diphosphate:acetate phosphotransferase, EC 2.7.2.12
   acetyl phosphate(2-) + phosphate <=> diphosphate(3-) + acetate  (intracellular)
   Genes: SMAC_04303

14. Acetaldehyde:NADP+ oxidoreductase, EC 1.2.1.3, 1.2.1.4, 1.2.1.5
   H2O + NADP(+) + acetaldehyde <=> 2 H(+) + acetate + NADPH  (intracellular)
   Genes: SMAC_08869

15. Acetate:CoA ligase (ADP-forming), EC 6.2.1.13
   CoA + acetate + ATP <=> acetyl-CoA(4-) + ADP + phosphate  (intracellular)
   Genes: SMAC_04207

16. Acetyl-CoA:acetyl-CoA C-acetyltransferase, EC 2.3.1.16, 2.3.1.9
   CoA + acetoacetyl-CoA(4-) <=> 2 acetyl-CoA(4-)  (intracellular)
   Genes: SMAC_04779 or SMAC_05789

17. acetyl-CoA:3-methyl-2-oxobutanoate C-acetyltransferase (thioester-hydrolysing, carboxymethyl-forming), EC 2.3.3.13, 4.1.3.12
   H2O + acetyl-CoA(4-) + 3-methyl-2-oxobutanoate <=> H(+) + CoA + (2S)-2-isopropylmalate(2-)  (intracellular)
   Genes: SMAC_05453

18. acetyl-CoA:2-oxoglutarate C-acetyltransferase (thioester-hydrolysing, carboxymethyl forming), EC 2.3.3.14, 4.1.3.21
   H2O + 2-oxoglutarate + acetyl-CoA(4-) <=> H(+) + (2R)-homocitrate + CoA  (intracellular)
   Genes: SMAC_00737

19. acetyl-CoA:glyoxylate C-acetyltransferase (thioester-hydrolysing, carboxymethyl-forming), EC 2.3.3.9, 4.1.3.2
   H2O + acetyl-CoA(4-) + glyoxylate <=> H(+) + CoA + (S)-malate  (intracellular)
   Genes: SMAC_05223

20. (S)-Lactate:oxaloacetate oxidoreductase, EC 1.1.99.7
   pyruvate + (S)-malate <=> (S)-lactate + oxaloacetate  (intracellular)
   Genes: SMAC_00944 or SMAC_01412 or SMAC_02685

21. (S)-Lactate:NAD+ oxidoreductase, EC 1.1.1.27
   H(+) + NADH(2-) + pyruvate <=> (S)-lactate + NAD(+)  (intracellular)
   Genes: SMAC_01412 or SMAC_00944 or SMAC_02685

22. (S)-Lactate:ferricytochrome-c 2-oxidoreductase, EC 1.1.2.3
   2 H(+) + pyruvate + 2 ferrocytochrome c <=> (S)-lactate + 2 ferricytochrome c  (intracellular)
   Genes: SMAC_00944 or SMAC_02685 or SMAC_01412

23. (R)-Lactate:NAD+ oxidoreductase, EC 1.1.1.28
   H(+) + NADH(2-) + pyruvate <=> (R)-lactate + NAD(+)  (intracellular)
   Genes: SMAC_01464

24. (R)-S-Lactoylglutathione hydrolase, EC 3.1.2.6
   H(+) + (R)-lactate + glutathione <=> (R)-S-lactoylglutathionate(1-) + H2O  (intracellular)
   Genes: SMAC_02597

25. (R)-S-Lactoylglutathione methylglyoxal-lyase (isomerizing), EC 4.4.1.5
   methylglyoxal + glutathione <=> (R)-S-lactoylglutathionate(1-)  (intracellular)
   Genes: SMAC_03451

26. ATP:oxaloacetate carboxy-lyase (transphosphorylating;phosphoenolpyruvate-forming), EC 4.1.1.49
   CO(2) + ADP + phosphoenolpyruvate <=> ATP + oxaloacetate  (intracellular)
   Genes: SMAC_00695

27. Pyruvate:carbon-dioxide ligase (ADP-forming), EC 6.4.1.1
   pyruvate + ATP + bicarbonate <=> H(+) + oxaloacetate + ADP + phosphate  (intracellular)
   Genes: SMAC_05967

28. phosphate:oxaloacetate carboxy-lyase (adding phosphate;phosphoenolpyruvate-forming), EC 4.1.1.31
   H(+) + oxaloacetate + phosphate <=> CO(2) + H2O + phosphoenolpyruvate  (intracellular)
   Genes: SMAC_00695

29. pyruvate:ferredoxin 2-oxidoreductase (CoA-acetylating), EC 1.2.7.-, 1.2.7.1
   H(+) + CO(2) + reduced ferredoxin + acetyl-CoA(4-) <=> CoA + oxidized ferredoxin + pyruvate  (intracellular)
   Genes: SMAC_01215 or SMAC_05316 or SMAC_08297 or SMAC_09047

30. ATP:pyruvate 2-O-phosphotransferase, EC 2.7.1.40
   pyruvate + ATP <=> H(+) + ADP + phosphoenolpyruvate  (intracellular)
   Genes: SMAC_04927 or SMAC_04392

31. NTP:pyruvate O2-phosphotransferase, EC 2.7.1.40
   pyruvate + ribonucleoside triphosphate <=> ribonucleoside diphosphate + phosphoenolpyruvate  (intracellular)
   Genes: SMAC_04927

32. GTP:oxaloacetate carboxy-lyase (adding GTP;phosphoenolpyruvate-forming), EC 4.1.1.32
   H(+) + oxaloacetate + GTP <=> CO(2) + GDP(2-) + phosphoenolpyruvate  (intracellular)
   Genes: SMAC_00695

33. ITP:oxaloacetate carboxy-lyase (adding ITP; phosphoenolpyruvate-forming), EC 4.1.1.32, 4.1.1.49
   H(+) + CO(2) + phosphoenolpyruvate + IDP <=> ITP(3-) + oxaloacetate  (intracellular)
   Genes: SMAC_00695

34. oxaloacetate carboxy-lyase (pyruvate-forming), EC 1.1.1.38, 1.1.1.40, 4.1.1.-, 4.1.1.3
   H(+) + oxaloacetate <=> CO(2) + pyruvate  (intracellular)
   Genes: SMAC_05967

35. Acetyl-CoA:formate C-acetyltransferase, EC 1.97.1.4, 2.3.1.54
   CoA + pyruvate <=> acetyl-CoA(4-) + formate  (intracellular)
   Genes: SMAC_01215 or SMAC_05316 or SMAC_08297 or SMAC_09047

36. Acetyl-CoA:carbon-dioxide ligase (ADP-forming), EC 6.4.1.2
   H(+) + malonyl-CoA(5-) + ADP + phosphate <=> acetyl-CoA(4-) + ATP + bicarbonate  (intracellular)
   Genes: SMAC_09567

37. ATP:pyruvate,water phosphotransferase, EC 2.7.9.2
   H2O + pyruvate + ATP <=> 2 H(+) + AMP + phosphoenolpyruvate + phosphate  (intracellular)
   Genes: SMAC_04927

Genes: SMAC_08869, SMAC_03488, SMAC_01215, SMAC_05316, SMAC_01814, SMAC_02388, SMAC_08297, SMAC_09047, SMAC_01412, SMAC_00944, SMAC_02685, SMAC_04927, SMAC_04392, SMAC_04160, SMAC_08326, SMAC_00684, SMAC_04361, SMAC_06335, SMAC_00695, SMAC_00236, SMAC_00413, SMAC_01605, SMAC_05149, SMAC_05224, SMAC_07106, SMAC_08400, SMAC_05967, SMAC_04779, SMAC_05789, SMAC_05453, SMAC_00737, SMAC_04303, SMAC_03451, SMAC_01464, SMAC_02597, SMAC_00563, SMAC_05223, SMAC_04207, SMAC_09567